Organism: Bacillus fungorum. Proteins placed by automatic annotation (unreviewed entries).

Sub-pathway: sirohydrochlorin from precorrin-2
Step 1 of 1: precorrin-2 dehydrogenase (EC 1.3.1.76). Genes: CO726_19025 (A0A2G6QAG2), CO726_07175 (A0A2G6QG18)
  precorrin-2 + NAD(+) = sirohydrochlorin + NADH + 2 H(+) [RHEA:15613]

Pathway: siroheme biosynthesis (porphyrin-containing compound metabolism) in Bacillus fungorum.
